Organism: Shewanella mangrovi. Proteins placed by automatic annotation (unreviewed entries).

Member: inosine kinase (EC 2.7.1.73). Genes: gsk (HR45_11900, A0A094JXE6)
  guanosine + ATP = GMP + ADP + H(+) [RHEA:27710]
  inosine + ATP = IMP + ADP + H(+) [RHEA:21140]

Pathway: GMP biosynthesis via salvage pathway (purine metabolism) in Shewanella mangrovi.
